A KEGG organism pathway
Organism: Luteitalea sp. TBR-22 (Prokaryotes > Bacteria > Acidobacteriota > Luteitalea)
Derived from the reference map by orthology, which does not show that the pathway is active here.

## Interactions and regulation (reference wiring, genes placed by orthology)
Orthophosphate is linked to TBR22_A21590 [phoR] (relation type not given).
TBR22_A21590 [phoR] activates phoB_1 and drrA_1 group (drrA_1, phoB_2, rrp3, drrA_4, TBR22_A00640 [phoB1], TBR22_A13290 [phoB1]) by phosphorylation.
phoB_1 induces expression of TBR22_A40120 [ALP]/TBR22_A40130 [ALP].
drrA_1 group induces expression of TBR22_A40120 [ALP]/TBR22_A40130 [ALP] and phoD_1/TBR22_A05730 [phoD]/TBR22_A11720 [phoD].
Potassium cation activates TBR22_A14280 [kdpD]/TBR22_A14340 [kdpD].
TBR22_A14280 [kdpD]/TBR22_A14340 [kdpD] activates kdpE by phosphorylation.
kdpE induces expression of kdpA, kdpB and kdpC.
Acetoacetate is linked to TBR22_A44410 [atoS] (relation type not given).
TBR22_A44410 [atoS] activates atoC by phosphorylation.
atoC induces expression of TBR22_A24760 [ACAT].
Nitrogen is linked to TBR22_A31340 [ntrY] (relation type not given).
TBR22_A31340 [ntrY] activates TBR22_A31330 [ntrX] by phosphorylation.
TBR22_A31330 [ntrX] induces expression of nifA.
TBR22_A42740 [glnG] induces expression of glnN/TBR22_A52350 [glnA].
pilS activates the complex of pilR_2 + rpoN by phosphorylation.
The complex of pilR_2 + rpoN induces expression of TBR22_A37910 [pilA]/TBR22_A37920 [pilA].
chvG activates TBR22_A46120 [chvI] by phosphorylation.
The complex of cheA/TBR22_A10980 [cheA]/TBR22_A27100 [cheA] + mcpA group (mcpA, TBR22_A10990 [mcp], TBR22_A14200 [mcp], TBR22_A27080 [mcp], TBR22_A43230 [mcp], TBR22_A43270 [mcp], TBR22_A52460 [mcp]) + cheW-2/TBR22_A11000 [cheW]/TBR22_A43280 [cheW] activates cheY_1 group (cheY_1, cheY_2, cheY34H-1_1, cheY34H-1_2, TBR22_A52310 [cheY]) and cheB_1 group (cheB_1, cheB_2, TBR22_A41860 [cheBR], TBR22_A48780 [cheBR]) by phosphorylation.
cheB_1 group inhibits mcpA group by demethylation.
cheR1 group (cheR1, TBR22_A11010 [cheR], TBR22_A41860 [cheBR], TBR22_A48780 [cheBR]) activates mcpA group by methylation.
TBR22_A21040 [lytS] activates TBR22_A21030 [lytT] by phosphorylation.

## Genes
TBR22_A21590: hypothetical protein [K07636; EC 2.7.13.3]
phoB_1 (TBR22_A21460): DNA-binding response regulator [K07657]
drrA_1 (TBR22_A00420): DNA-binding response regulator [K07658]
TBR22_A00640: hypothetical protein [K07658]
TBR22_A13290: DNA-binding response regulator [K07658]
phoB_2 (TBR22_A21600): DNA-binding response regulator [K07658]
rrp3 (TBR22_A45050): DNA-binding response regulator [K07658]
drrA_4 (TBR22_A49650): DNA-binding response regulator [K07658]
TBR22_A40120: hypothetical protein [K01077; EC 3.1.3.1]
TBR22_A40130: alkaline phosphatase [K01077; EC 3.1.3.1]
TBR22_A05730: hypothetical protein [K01113; EC 3.1.3.1]
[EC:3.1.3.1]
phoD_1 (TBR22_A05810): alkaline phosphatase [K01113; EC 3.1.3.1]
TBR22_A11720: hypothetical protein [K01113; EC 3.1.3.1]
phoD_2 (TBR22_A35080): alkaline phosphatase
pstS (TBR22_A21380): phosphate ABC transporter substrate-binding protein [K02040]
TBR22_A34460: hypothetical protein [K04771; EC 3.4.21.107]
degP (TBR22_A37470): peptidase [K04771; EC 3.4.21.107]
TBR22_A40400: serine protease [K04771; EC 3.4.21.107]
TBR22_A12320: multidrug transporter [K07799]
TBR22_A42700: RND transporter [K07799]
TBR22_A12310: multidrug transporter [K07788]
TBR22_A42690: multidrug transporter [K07788]
TBR22_A12300: acriflavine resistance protein
TBR22_A17320: PTS cellobiose transporter subunit IIC [K07796]
TBR22_A17330: hypothetical protein [K07798]
TBR22_A17340: cation transporter [K07787]
fliC_1 (TBR22_A27290): flagellin [K02406]
fliC_2 (TBR22_A27310): flagellin [K02406]
fliC_3 (TBR22_A27320): flagellin [K02406]
fliA (TBR22_A27530): RNA polymerase sigma factor FliA [K02405]
motA (TBR22_A27160): flagellar motor protein MotA [K02556]
TBR22_A27200: chemotaxis protein MotA [K02556]
TBR22_A14280: hypothetical protein [K07646; EC 2.7.13.3]
TBR22_A14340: hypothetical protein [K07646; EC 2.7.13.3]
kdpE (TBR22_A14330): DNA-binding response regulator [K07667]
kdpA (TBR22_A14310): potassium-transporting ATPase potassium-binding subunit [K01546]
kdpB (TBR22_A14290): potassium-transporting ATPase ATP-binding subunit [K01547; EC 7.2.2.6]
kdpC (TBR22_A14300): potassium-transporting ATPase KdpC subunit [K01548]
TBR22_A39460: C4-dicarboxylate ABC transporter permease [K07793]
TBR22_A42950: hypothetical protein [K07793]
TBR22_A39480: ABC transporter substrate-binding protein [K07795]
TBR22_A43980: hypothetical protein [K02259; EC 1.17.99.9]
dnaA (TBR22_A00010): chromosomal replication initiator protein DnaA [K02313]
TBR22_A42840: hypothetical protein [K14205; EC 2.3.2.3]
chvG (TBR22_A46130): sensor protein ChvG [K14980; EC 2.7.13.3]
TBR22_A46120: DNA-binding response regulator [K14981]
TBR22_A21040: hypothetical protein [K07704; EC 2.7.13.3]
TBR22_A21030: DNA-binding response regulator [K07705]
algD (TBR22_A24300): GDP-mannose 6-dehydrogenase [K00066; EC 1.1.1.132]
TBR22_A27370: hypothetical protein [K03563]
TBR22_A03120: hypothetical protein [K02279]
TBR22_A03140: hypothetical protein [K02282]
TBR22_A49320: hypothetical protein [K02283; EC 7.4.2.8]
TBR22_A03150: membrane protein [K12510]
TBR22_A03170: hypothetical protein [K12511]
TBR22_A25700: nitrogen regulatory protein P-II [K04751]
TBR22_A42740: Fis family transcriptional regulator [K07712]
glnN (TBR22_A26610): glutamine synthetase [K01915; EC 6.3.1.2]
TBR22_A52350: glutamine synthetase [K01915; EC 6.3.1.2]
TBR22_A31340: PAS domain-containing sensor histidine kinase [K13598; EC 2.7.13.3]
TBR22_A31330: sigma-54-dependent Fis family transcriptional regulator [K13599]
nifA (TBR22_A25720): sigma-54-dependent Fis family transcriptional regulator [K02584]
zraR_1 (TBR22_A02310): transcriptional regulatory protein ZraR [K07713]
zraR_2 (TBR22_A02880): DNA-binding response regulator [K07713]
TBR22_A24470: hypothetical protein [K07713]
TBR22_A25390: hypothetical protein [K07713]
TBR22_A31610: acetoacetate metabolism regulatory protein AtoC [K07713]
TBR22_A36460: hypothetical protein [K07713]
TBR22_A44410: hypothetical protein [K07710; EC 2.7.13.3]
atoC (TBR22_A28840): acetoacetate metabolism regulatory protein AtoC [K07714]
TBR22_A24760: acetyl-CoA acetyltransferase [K00626; EC 2.3.1.9]
dctA (TBR22_A17270): C4-dicarboxylate transport protein [K11103]
pilS (TBR22_A37940): PAS domain-containing sensor histidine kinase [K02668; EC 2.7.13.3]
pilR_2 (TBR22_A37930): acetoacetate metabolism regulatory protein AtoC [K02667]
rpoN (TBR22_A26190): RNA polymerase sigma-54 factor [K03092]
TBR22_A37910: hypothetical protein [K02650]
TBR22_A37920: hypothetical protein [K02650]
hupS (TBR22_A47330): hydrogenase small subunit [K06282; EC 1.12.99.6]
TBR22_A47320: hydrogenase 2 large subunit [K06281; EC 1.12.99.6]
hyaC2 (TBR22_A47310): Ni/Fe-hydrogenase 1 b-type cytochrome subunit HyaC2 [K03620]
TBR22_A11010: hypothetical protein [K00575; EC 2.1.1.80]
cheR1 (TBR22_A27040): chemotaxis protein methyltransferase [K00575; EC 2.1.1.80]
TBR22_A41860: hypothetical protein [K13924; EC 2.1.1.80, 3.1.1.61]
TBR22_A48780: hypothetical protein [K13924; EC 2.1.1.80, 3.1.1.61]
TBR22_A10990: hypothetical protein [K03406]
TBR22_A14200: methyl-accepting chemotaxis protein [K03406]
TBR22_A27080: hypothetical protein [K03406]
mcpA (TBR22_A27120): chemotaxis protein [K03406]
TBR22_A43230: hypothetical protein [K03406]
TBR22_A43270: hypothetical protein [K03406]
TBR22_A52460: chemotaxis protein [K03406]
TBR22_A11000: chemotaxis protein CheW [K03408]
cheW-2 (TBR22_A27090): chemotaxis protein CheW [K03408]
TBR22_A43280: chemotaxis protein CheW [K03408]
TBR22_A10980: chemotaxis protein CheA [K03407; EC 2.7.13.3]
TBR22_A27100: ATPase [K03407; EC 2.7.13.3]
cheA (TBR22_A43260): chemotaxis protein CheA [K03407; EC 2.7.13.3]
cheY34H-1_1 (TBR22_A10970): response regulator [K03413]
cheY_1 (TBR22_A27060): chemotaxis protein CheY [K03413]
cheY_2 (TBR22_A27770): chemotaxis protein CheY [K03413]
cheY34H-1_2 (TBR22_A43250): response regulator [K03413]
TBR22_A52310: hypothetical protein [K03413]
cheB_1 (TBR22_A11020): chemotaxis response regulator protein-glutamate methylesterase [K03412; EC 3.1.1.61, 3.5.1.44]
cheB_2 (TBR22_A27050): chemotaxis response regulator protein-glutamate methylesterase [K03412; EC 3.1.1.61, 3.5.1.44]
TBR22_A27800: hypothetical protein [K13587; EC 2.7.13.3]
glsA_1 (TBR22_A01010): glutaminase [K01425; EC 3.5.1.2]
glsA_2 (TBR22_A03690): glutaminase [K01425; EC 3.5.1.2]
ccoN_ccoO (TBR22_A36520): bifunctional cbb3-type cytochrome [K15862; EC 7.1.1.9]

Name of this pathway: Two-component system - Luteitalea sp. TBR-22
KEGG pathway lub02020
Class: Environmental Information Processing > Signal transduction
